Organism: Brachypodium distachyon
Source: MapMan bin assignment (PLAZA 5.0)

Genes assigned to this bin (13):
LOC100827211 MKK3-2 LOC112270792 LOC100834627 LOC100846142 MKK3-1 MKK6.1 LOC100845371 LOC100826594 LOC100838638 LOC100823700 LOC100832095 LOC100843567

MapMan bin: Protein modification > phosphorylation > STE protein kinase superfamily > protein kinase (MAPKK)
Identifier: 18.4.2.1
Parent bin: Protein modification > phosphorylation > STE protein kinase superfamily
